Glyoxylate Metabolism in Pseudomonas benzenivorans DSM 8628
Subsystem of EMBL GEMs Pseudomonas benzenivorans DSM 8628, a genome-scale metabolic model of Pseudomonas benzenivorans DSM 8628. It holds 4 reactions and 3 genes.
The model file names no subsystems; reactions are grouped by the subsystem or pathway that their identifiers have in BiGG, VMH, KEGG or MetaCyc, so a group may be only a fragment of its pathway.

- 2 Glyoxylate + H+ -> 2-Hydroxy-3-oxopropanoate + CO2 in the cytosol. Glyoxalate carboligase (EC 4.1.1.47), encoded by WP_090447754.1.
- ATP + (R)-Glycerate -> 3-Phospho-D-glycerate + ADP + H+ in the cytosol. Glycerate kinase (EC 2.7.1.31), encoded by WP_090447086.1.
- Glyoxylate + H+ + Nicotinamide adenine dinucleotide - reduced -> Glycolate + Nicotinamide adenine dinucleotide in the cytosol. Glycolate dehydrogenase (NAD) (EC 1.1.1.79), encoded by WP_090448223.1.
- Glyoxylate + H+ + Nicotinamide adenine dinucleotide phosphate - reduced -> Glycolate + Nicotinamide adenine dinucleotide phosphate in the cytosol. Glycolate dehydrogenase (NADP) (EC 1.1.1.79), encoded by WP_090448223.1.